One subsystem of EMBL GEMs Leuconostoc fallax KCTC 3537, a genome-scale metabolic model of Leuconostoc fallax KCTC 3537: 36 reactions and 6 genes.
The model file names no subsystems; reactions are grouped by the subsystem or pathway that their identifiers have in BiGG, VMH, KEGG or MetaCyc, so a group may be only a fragment of its pathway.

1. 2-acyl-glycerophospho-ethanolamine acyltransferase (n-C12:0)
   2-Acyl-sn-glycero-3-phosphoethanolamine (n-C12:0) + ATP + Dodecanoate (n-C12:0) -> AMP + Phosphatidylethanolamine (didodecanoyl, n-C12:0) + Diphosphate  (cytosol)

2. 2-acyl-glycerophospho-ethanolamine acyltransferase (n-C14:1)
   2-Acyl-sn-glycero-3-phosphoethanolamine (n-C14:1) + ATP + Tetradecenoate (n-C14:1) -> AMP + Phosphatidylethanolamine (ditetradec-7-enoyl, n-C14:1) + Diphosphate  (cytosol)

3. 2-acyl-glycerophospho-ethanolamine acyltransferase (n-C16:0), EC 2.3.1.40
   2-Acyl-sn-glycero-3-phosphoethanolamine (n-C16:0) + ATP + Hexadecanoate (n-C16:0) -> AMP + Phosphatidylethanolamine (dihexadecanoyl, n-C16:0) + Diphosphate  (cytosol)

4. 2-acyl-glycerophospho-ethanolamine acyltransferase (n-C18:0), EC 2.3.1.40
   2-Acyl-sn-glycero-3-phosphoethanolamine (n-C18:0) + ATP + Octadecanoate (n-C18:0) -> AMP + Phosphatidylethanolamine (dioctadecanoyl, n-C18:0) + Diphosphate  (cytosol)

5. Diacylglycerol kinase (n-C14:1)
   1,2-Diacyl-sn-glycerol (ditetradec-7-enoyl, n-C14:1) + ATP -> ADP + H+ + 1,2-ditetradec-7-enoyl-sn-glycerol 3-phosphate  (cytosol)
   Genes: WP_010008022.1 or WP_029508639.1

6. Diacylglycerol kinase (n-C18:1)
   1,2-Diacyl-sn-glycerol (dioctadec-11-enoyl, n-C18:1) + ATP -> ADP + H+ + 1,2-dioctadec-11-enoyl-sn-glycerol 3-phosphate  (cytosol)
   Genes: WP_010008022.1 or WP_029508639.1

7. CDP-diacylglycerol synthetase (n-C18:1), EC 2.7.7.41
   CTP + H+ + 1,2-dioctadec-11-enoyl-sn-glycerol 3-phosphate -> CDP-1,2-dioctadec-11-enoylglycerol + Diphosphate  (cytosol)
   Genes: WP_010006802.1

8. Phosphatidylglycerol synthase (n-C18:1), EC 2.7.8.5
   CDP-1,2-dioctadec-11-enoylglycerol + Glycerol 3-phosphate -> CMP + H+ + Phosphatidylglycerophosphate (dioctadec-11-enoyl, n-C18:1)  (cytosol)

9. Lysophospholipase L2 (2-acylglycerophosphoethanolamine, n-C14:0)
   2-Acyl-sn-glycero-3-phosphoethanolamine (n-C14:0) + H2O -> Sn-Glycero-3-phosphoethanolamine + H+ + Tetradecanoate (n-C14:0)  (cytosol)

10. Glycerophosphodiester phosphodiesterase (Glycerophosphoethanolamine), EC 3.1.4.46
   Sn-Glycero-3-phosphoethanolamine + H2O -> Ethanolamine + Glycerol 3-phosphate + H+  (cytosol)
   Genes: WP_010008512.1

11. Glycerol-3-phosphate acyltransferase (C14:0), EC 2.3.1.15
   Glycerol 3-phosphate + Myristoyl-ACP (n-C14:0ACP) -> 1-tetradecanoyl-sn-glycerol 3-phosphate + Acyl carrier protein  (cytosol)
   Genes: WP_010006656.1

12. 1-tetradecanoyl-sn-glycerol 3-phosphate O-acyltransferase (n-C14:0), EC 2.3.1.51
   1-tetradecanoyl-sn-glycerol 3-phosphate + Myristoyl-ACP (n-C14:0ACP) -> Acyl carrier protein + 1,2-ditetradecanoyl-sn-glycerol 3-phosphate  (cytosol)

13. CDP-diacylglycerol synthetase (n-C14:0), EC 2.7.7.41
   CTP + H+ + 1,2-ditetradecanoyl-sn-glycerol 3-phosphate -> CDP-1,2-ditetradecanoylglycerol + Diphosphate  (cytosol)
   Genes: WP_010006802.1

14. Phosphatidylserine syntase (n-C14:0)
   CDP-1,2-ditetradecanoylglycerol + L-Serine -> CMP + H+ + Phosphatidylserine (ditetradecanoyl, n-C14:0)  (cytosol)

15. Phosphatidylserine decarboxylase (n-C14:0)
   H+ + Phosphatidylserine (ditetradecanoyl, n-C14:0) -> CO2 + Phosphatidylethanolamine (ditetradecanoyl, n-C14:0)  (cytosol)

16. Glycerol-3-phosphate acyltransferase (C18:0), EC 2.3.1.15
   Glycerol 3-phosphate + Octadecanoyl-ACP (n-C18:0ACP) -> 1-octadecanoyl-sn-glycerol 3-phosphate + Acyl carrier protein  (cytosol)
   Genes: WP_010006656.1

17. 1-octadecanoyl-sn-glycerol 3-phosphate O-acyltransferase (n-C18:0), EC 2.3.1.51
   1-octadecanoyl-sn-glycerol 3-phosphate + Octadecanoyl-ACP (n-C18:0ACP) -> Acyl carrier protein + 1,2-dioctadecanoyl-sn-glycerol 3-phosphate  (cytosol)

18. Glycerol-3-phosphate acyltransferase (C18:1), EC 2.3.1.15
   Glycerol 3-phosphate + Cis-octadec-11-enoyl-[acyl-carrier protein] (n-C18:1) -> 1-octadec-11-enoyl-sn-glycerol 3-phosphate + Acyl carrier protein  (cytosol)
   Genes: WP_010006656.1

19. 1-octadec-7-enoyl-sn-glycerol 3-phosphate O-acyltransferase (n-C18:1), EC 2.3.1.51
   1-octadec-11-enoyl-sn-glycerol 3-phosphate + Cis-octadec-11-enoyl-[acyl-carrier protein] (n-C18:1) -> Acyl carrier protein + 1,2-dioctadec-11-enoyl-sn-glycerol 3-phosphate  (cytosol)

20. Glycerol-3-phosphate dehydrogenase (NAD), EC 1.1.1.94
   Glycerol 3-phosphate + NAD+ <-> Dihydroxyacetone phosphate + H+ + NADH  (cytosol)
   Genes: WP_029508736.1

21. Glycerol 3 phosphate dehydrogenase  menaquinone 7
   Glycerol 3-phosphate + Menaquinone 7 -> Dihydroxyacetone phosphate + Menaquinol 7  (cytosol)

22. Lysophospholipase L2 (2-acylglycerophosphoglycerol, n-C18:1)
   2-Acyl-sn-glycero-3-phosphoglycerol (n-C18:1) + H2O -> Glycerophosphoglycerol + H+ + Octadecenoate (n-C18:1)  (cytosol)

23. Glycerophosphodiester phosphodiesterase (Glycerophosphoglycerol), EC 3.1.4.46
   Glycerophosphoglycerol + H2O -> Glycerol + Glycerol 3-phosphate + H+  (cytosol)
   Genes: WP_010008512.1

24. 2-acyl-glycerophospho-ethanolamine acyltransferase (n-C18:1)
   2-Acyl-sn-glycero-3-phosphoethanolamine (n-C18:1) + ATP + Octadecenoate (n-C18:1) -> AMP + Phosphatidylethanolamine (dioctadec-11-enoyl, n-C18:1) + Diphosphate  (cytosol)

25. Phosphatidate phosphatase (periplasmic, n-C14:1)
   H2O + 1,2-ditetradec-7-enoyl-sn-glycerol 3-phosphate -> 1,2-Diacyl-sn-glycerol (ditetradec-7-enoyl, n-C14:1) + Phosphate  (periplasm)

26. Phosphatidate phosphatase (periplasmic, n-C18:1)
   H2O + 1,2-dioctadec-11-enoyl-sn-glycerol 3-phosphate -> 1,2-Diacyl-sn-glycerol (dioctadec-11-enoyl, n-C18:1) + Phosphate  (periplasm)

27. Phosphatidylglycerol phosphate phosphatase (periplasm, n-C18:1), EC 3.1.3.27
   H2O + Phosphatidylglycerophosphate (dioctadec-11-enoyl, n-C18:1) -> Phosphatidylglycerol (dioctadec-11-enoyl, n-C18:1) + Phosphate  (periplasm)

28. Phospholipase A1 (phosphatidylglycerol, n-C18:1) (periplasm)
   H2O + Phosphatidylglycerol (dioctadec-11-enoyl, n-C18:1) -> 2-Acyl-sn-glycero-3-phosphoglycerol (n-C18:1) + H+ + Octadecenoate (n-C18:1)  (periplasm)

29. Phospholipase A1 (phosphatidylethanolamine, n-C12:0) (periplasm)
   H2O + Phosphatidylethanolamine (didodecanoyl, n-C12:0) -> 2-Acyl-sn-glycero-3-phosphoethanolamine (n-C12:0) + Dodecanoate (n-C12:0) + H+  (periplasm)

30. Phospholipase A1 (phosphatidylethanolamine, n-C14:0) (periplasm)
   H2O + Phosphatidylethanolamine (ditetradecanoyl, n-C14:0) -> 2-Acyl-sn-glycero-3-phosphoethanolamine (n-C14:0) + H+ + Tetradecanoate (n-C14:0)  (periplasm)

31. Phospholipase A1 (phosphatidylethanolamine, n-C14:1) (periplasm)
   H2O + Phosphatidylethanolamine (ditetradec-7-enoyl, n-C14:1) -> 2-Acyl-sn-glycero-3-phosphoethanolamine (n-C14:1) + H+ + Tetradecenoate (n-C14:1)  (periplasm)

32. Phospholipase A1 (phosphatidylethanolamine, n-C16:0) (periplasm), EC 3.1.1.32
   H2O + Phosphatidylethanolamine (dihexadecanoyl, n-C16:0) -> 2-Acyl-sn-glycero-3-phosphoethanolamine (n-C16:0) + H+ + Hexadecanoate (n-C16:0)  (periplasm)

33. Phospholipase A1 (phosphatidylethanolamine, n-C18:0) (periplasm), EC 3.1.1.32
   H2O + Phosphatidylethanolamine (dioctadecanoyl, n-C18:0) -> 2-Acyl-sn-glycero-3-phosphoethanolamine (n-C18:0) + H+ + Octadecanoate (n-C18:0)  (periplasm)

34. Phospholipase A1 (phosphatidylethanolamine, n-C18:1) (periplasm)
   H2O + Phosphatidylethanolamine (dioctadec-11-enoyl, n-C18:1) -> 2-Acyl-sn-glycero-3-phosphoethanolamine (n-C18:1) + H+ + Octadecenoate (n-C18:1)  (periplasm)

35. Phospholipase A2 (phosphatidate, n-C18:0) (periplasm), EC 3.1.1.4
   H2O + 1,2-dioctadecanoyl-sn-glycerol 3-phosphate -> 1-octadecanoyl-sn-glycerol 3-phosphate + H+ + Octadecanoate (n-C18:0)  (periplasm)

36. Lysophospholipase L1 (2-acylglycerophosphotidate, n-C18:0) (periplasm), EC 3.1.1.5
   1-octadecanoyl-sn-glycerol 3-phosphate + H2O -> Glycerol 3-phosphate + H+ + Octadecanoate (n-C18:0)  (periplasm)

Subsystem: Glycerophospholipid metabolism